Lipid IV(A) biosynthesis in Mesorhizobium tamadayense

Class: Glycolipid biosynthesis. Proteins placed by automatic annotation (unreviewed entries).

Sub-pathway: lipid IV(A) from (3R)-3-hydroxytetradecanoyl-[acyl-carrier-protein] and UDP-N-acetyl-alpha-D-glucosamine
Step 1 of 6: acyl-[acyl-carrier-protein]--UDP-N-acetylglucosamine O-acyltransferase (EC 2.3.1.129). Genes: lpxA (EH240_18590, A0A3P3FNF1)
  a (3R)-hydroxyacyl-[ACP] + UDP-N-acetyl-alpha-D-glucosamine = a UDP-3-O-[(3R)-3-hydroxyacyl]-N-acetyl-alpha-D-glucosamine + holo-[ACP] [RHEA:67812]
Step 2 of 6: UDP-3-O-acyl-N-acetylglucosamine deacetylase (EC 3.5.1.108). Genes: lpxC (EH240_02380, A0A3P3G7Z1)
  a UDP-3-O-[(3R)-3-hydroxyacyl]-N-acetyl-alpha-D-glucosamine + H2O = a UDP-3-O-[(3R)-3-hydroxyacyl]-alpha-D-glucosamine + acetate [RHEA:67816]
Step 6 of 6: tetraacyldisaccharide 4'-kinase (EC 2.7.1.130). Genes: lpxK (EH240_15135, A0A3P3FRX3)
  a lipid A disaccharide + ATP = a lipid IVA + ADP + H(+) [RHEA:67840]
